One subsystem of EMBL GEMs Siphonobacter aquaeclarae DSM 21668, a genome-scale metabolic model of Siphonobacter aquaeclarae DSM 21668: 16 reactions and 8 genes.
The model file names no subsystems; reactions are grouped by the subsystem or pathway that their identifiers have in BiGG, VMH, KEGG or MetaCyc, so a group may be only a fragment of its pathway.

1. Lysine oxygenase, EC 1.13.12.2
   L-Lysine + O2 -> CO2 + H+ + H2O + 5-Aminopentanamide  (cytosol)

2. APENTAMAH, EC 3.5.1.30
   H2O + 5-Aminopentanamide -> 5-Aminopentanoate + Ammonia  (cytosol)
   Genes: WP_093196813.1

3. 5-aminopentanoate:2-oxoglutarate aminotransferase, EC 2.6.1.48
   2-Oxoglutarate + 5-Aminopentanoate <-> L-Glutamate + 5-Oxopentanoate  (cytosol)

4. 2 aminoadipate transaminase, EC 2.6.1.39
   L-Glutamate + 2 Oxoadipate <-> 2-Oxoglutarate + L 2 Aminoadipate  (cytosol)

5. D Lysine2 oxoglutarate aminotransferase
   2-Oxoglutarate + D-Lysine <-> D-Glutamate + 6-Amino-2-oxohexanoate  (cytosol)

6. PPD2CSPp spontaneous cyclization reaction
   6-Amino-2-oxohexanoate <-> H2O + Delta1-Piperideine-2-carboxylate  (cytosol)

7. L PipecolateNADP 2 oxidoreductase, EC 1.5.1.21
   H+ + Nicotinamide adenine dinucleotide phosphate - reduced + Delta1-Piperideine-2-carboxylate -> Nicotinamide adenine dinucleotide phosphate + L-Pipecolate  (cytosol)

8. L Pipecolateoxygen 1 6 oxidoreductase, EC 1.5.3.7
   O2 + L-Pipecolate -> H+ + Hydrogen peroxide + 2,3,4,5-Tetrahydropyridine-2-carboxylate  (cytosol)
   Genes: WP_093204747.1

9. AAPSAS, EC 1.2.1.31, 1.4.1.18
   H+ + H2O + 2,3,4,5-Tetrahydropyridine-2-carboxylate <-> L 2 Aminoadipate 6 semialdehyde  (cytosol)

10. L-aminoadipate-semialdehyde dehydrogenase (NADH), EC 1.2.1.31
   H2O + Nicotinamide adenine dinucleotide + L 2 Aminoadipate 6 semialdehyde -> 2 H+ + Nicotinamide adenine dinucleotide - reduced + L 2 Aminoadipate  (cytosol)
   Genes: WP_093199483.1

11. Glutarate-semialdehyde:NAD+ oxidoreductase, EC 1.2.1.20
   H2O + Nicotinamide adenine dinucleotide + 5-Oxopentanoate -> 2 H+ + Nicotinamide adenine dinucleotide - reduced + Glutarate  (cytosol)
   Genes: WP_093196342.1

12. Glutaryl-CoA synthetase, EC 6.2.1.6
   ATP + Coenzyme A + Glutarate -> ADP + Phosphate + Glutaryl-CoA  (cytosol)
   Genes: WP_093200671.1

13. Glutaryl-CoA dehydrogenase (citosol), EC 1.3.99.7
   Flavin adenine dinucleotide oxidized + H+ + Glutaryl-CoA -> Crotonoyl-CoA + CO2 + Flavin adenine dinucleotide reduced  (cytosol)
   Genes: WP_093197959.1

14. Lysine racemase, EC 5.1.1.9
   L-Lysine <-> D-Lysine  (cytosol)

15. 2 Oxoadipatelipoamde 2 oxidoreductase decarboxylating and acceptor succinylating, EC 1.2.4.2
   H+ + 2 Oxoadipate + Lipoamide -> CO2 + S-Glutaryldihydrolipoamide  (cytosol)
   Genes: WP_093207608.1

16. Glutaryl CoAdihydrolipoamide S succinyltransferase, EC 2.3.1.61
   Coenzyme A + S-Glutaryldihydrolipoamide -> Dihydrolipoamide + Glutaryl-CoA  (cytosol)
   Genes: WP_093207609.1

Genes: WP_093199483.1, WP_093196813.1, WP_093200671.1, WP_093207609.1, WP_093197959.1, WP_093204747.1, WP_093207608.1, WP_093196342.1

Subsystem: Lysine metabolism